Organism: Blastococcus aurantiacus. Proteins placed by automatic annotation (unreviewed entries).

Sub-pathway: UDP-N-acetyl-alpha-D-glucosamine from N-acetyl-alpha-D-glucosamine 1-phosphate
Step 1 of 1: UDP-N-acetylglucosamine diphosphorylase (EC 2.7.7.23); glucosamine-1-phosphate N-acetyltransferase (EC 2.3.1.157). Genes: glmU (SAMN05660662_1661, A0A1G7JQN2)
  N-acetyl-alpha-D-glucosamine 1-phosphate + UTP + H(+) = UDP-N-acetyl-alpha-D-glucosamine + diphosphate [RHEA:13509]
  alpha-D-glucosamine 1-phosphate + acetyl-CoA = N-acetyl-alpha-D-glucosamine 1-phosphate + CoA + H(+) [RHEA:13725]

Pathway: UDP-N-acetyl-alpha-D-glucosamine biosynthesis (nucleotide-sugar biosynthesis) in Blastococcus aurantiacus.
